Organism: Oryza alta
Source: MapMan bin assignment (PLAZA 5.0)

Biosynthesis (321):
GWHGAZTO000027, GWHGAZTO000260, GWHGAZTO000357, GWHGAZTO000359, GWHGAZTO000584, GWHGAZTO000619, GWHGAZTO000753, GWHGAZTO000818, GWHGAZTO000968, GWHGAZTO001226, GWHGAZTO001337, GWHGAZTO001388, GWHGAZTO001485, GWHGAZTO001586, GWHGAZTO001602, GWHGAZTO001661, GWHGAZTO001810, GWHGAZTO001878, GWHGAZTO001927, GWHGAZTO002018, GWHGAZTO002699, GWHGAZTO002702, GWHGAZTO003459, GWHGAZTO004140, GWHGAZTO004523,
GWHGAZTO004777, GWHGAZTO004821, GWHGAZTO005218, GWHGAZTO005965, GWHGAZTO005984, GWHGAZTO006190, GWHGAZTO006224, GWHGAZTO006747, GWHGAZTO006915, GWHGAZTO007222, GWHGAZTO008298, GWHGAZTO008410, GWHGAZTO008412, GWHGAZTO008586, GWHGAZTO008588, GWHGAZTO008610, GWHGAZTO009186, GWHGAZTO009396, GWHGAZTO009457, GWHGAZTO009671, GWHGAZTO009855, GWHGAZTO010392, GWHGAZTO010955, GWHGAZTO011174, GWHGAZTO011549,
GWHGAZTO011843, GWHGAZTO011991, GWHGAZTO012795, GWHGAZTO013635, GWHGAZTO014151, GWHGAZTO014511, GWHGAZTO015180, GWHGAZTO015311, GWHGAZTO015510, GWHGAZTO015592, GWHGAZTO015798, GWHGAZTO015969, GWHGAZTO015970, GWHGAZTO015977, GWHGAZTO016368, GWHGAZTO016837, GWHGAZTO017056, GWHGAZTO017581, GWHGAZTO018185, GWHGAZTO018204, GWHGAZTO018624, GWHGAZTO019451, GWHGAZTO019858, GWHGAZTO019887, GWHGAZTO020192,
GWHGAZTO020329, GWHGAZTO020355, GWHGAZTO020368, GWHGAZTO020420, GWHGAZTO020797, GWHGAZTO021679, GWHGAZTO021898, GWHGAZTO021993, GWHGAZTO021995, GWHGAZTO022205, GWHGAZTO022245, GWHGAZTO022388, GWHGAZTO022602, GWHGAZTO022831, GWHGAZTO022934, GWHGAZTO022979, GWHGAZTO022980, GWHGAZTO023057, GWHGAZTO023154, GWHGAZTO023171, GWHGAZTO023235, GWHGAZTO023373, GWHGAZTO023456, GWHGAZTO023501, GWHGAZTO023585,
GWHGAZTO023638, GWHGAZTO024267, GWHGAZTO024383, GWHGAZTO024763, GWHGAZTO025317, GWHGAZTO025499, GWHGAZTO025707, GWHGAZTO025803, GWHGAZTO026162, GWHGAZTO026377, GWHGAZTO026407, GWHGAZTO026798, GWHGAZTO027122, GWHGAZTO027124, GWHGAZTO027125, GWHGAZTO027130, GWHGAZTO027131, GWHGAZTO027415, GWHGAZTO027614, GWHGAZTO028560, GWHGAZTO028991, GWHGAZTO029238, GWHGAZTO029245, GWHGAZTO029400, GWHGAZTO029795,
GWHGAZTO029801, GWHGAZTO029970, GWHGAZTO030013, GWHGAZTO030788, GWHGAZTO030860, GWHGAZTO031022, GWHGAZTO031462, GWHGAZTO031725, GWHGAZTO031827, GWHGAZTO032026, GWHGAZTO032345, GWHGAZTO032564, GWHGAZTO034729, GWHGAZTO034971, GWHGAZTO035170, GWHGAZTO035883, GWHGAZTO036029, GWHGAZTO036309, GWHGAZTO036627, GWHGAZTO036789, GWHGAZTO037159, GWHGAZTO037428, GWHGAZTO037627, GWHGAZTO037930, GWHGAZTO039178,
GWHGAZTO039179, GWHGAZTO039901, GWHGAZTO039902, GWHGAZTO040119, GWHGAZTO040245, GWHGAZTO040460, GWHGAZTO041613, GWHGAZTO041622, GWHGAZTO042320, GWHGAZTO043236, GWHGAZTO044138, GWHGAZTO044781, GWHGAZTO045049, GWHGAZTO045096, GWHGAZTO045671, GWHGAZTO045812, GWHGAZTO045813, GWHGAZTO046016, GWHGAZTO046625, GWHGAZTO047864, GWHGAZTO048059, GWHGAZTO048717, GWHGAZTO048763, GWHGAZTO048879, GWHGAZTO049042,
GWHGAZTO049208, GWHGAZTO049209, GWHGAZTO049771, GWHGAZTO050352, GWHGAZTO050641, GWHGAZTO052498, GWHGAZTO052780, GWHGAZTO052787, GWHGAZTO052905, GWHGAZTO052918, GWHGAZTO054054, GWHGAZTO054297, GWHGAZTO054449, GWHGAZTO055124, GWHGAZTO056474, GWHGAZTO056883, GWHGAZTO057132, GWHGAZTO057162, GWHGAZTO057557, GWHGAZTO057642, GWHGAZTO057643, GWHGAZTO058268, GWHGAZTO058512, GWHGAZTO058551, GWHGAZTO059076,
GWHGAZTO059252, GWHGAZTO060668, GWHGAZTO060752, GWHGAZTO060754, GWHGAZTO060913, GWHGAZTO060914, GWHGAZTO060924, GWHGAZTO061711, GWHGAZTO061770, GWHGAZTO061972, GWHGAZTO062117, GWHGAZTO062318, GWHGAZTO062596, GWHGAZTO063152, GWHGAZTO063278, GWHGAZTO063791, GWHGAZTO063884, GWHGAZTO064033, GWHGAZTO064821, GWHGAZTO065565, GWHGAZTO066056, GWHGAZTO067023, GWHGAZTO067196, GWHGAZTO067318, GWHGAZTO067448,
GWHGAZTO067643, GWHGAZTO067773, GWHGAZTO067784, GWHGAZTO068098, GWHGAZTO068576, GWHGAZTO068783, GWHGAZTO069273, GWHGAZTO070213, GWHGAZTO071023, GWHGAZTO071024, GWHGAZTO071515, GWHGAZTO071537, GWHGAZTO071842, GWHGAZTO071963, GWHGAZTO071993, GWHGAZTO072002, GWHGAZTO072059, GWHGAZTO072060, GWHGAZTO072061, GWHGAZTO072420, GWHGAZTO073419, GWHGAZTO073421, GWHGAZTO073816, GWHGAZTO074425, GWHGAZTO074499,
GWHGAZTO074881, GWHGAZTO075380, GWHGAZTO075469, GWHGAZTO075658, GWHGAZTO075744, GWHGAZTO075745, GWHGAZTO076293, GWHGAZTO076319, GWHGAZTO076565, GWHGAZTO076695, GWHGAZTO077005, GWHGAZTO077006, GWHGAZTO077007, GWHGAZTO077294, GWHGAZTO077473, GWHGAZTO078138, GWHGAZTO078929, GWHGAZTO078930, GWHGAZTO079083, GWHGAZTO079480, GWHGAZTO079491, GWHGAZTO079649, GWHGAZTO079695, GWHGAZTO079696, GWHGAZTO080443,
GWHGAZTO080538, GWHGAZTO080539, GWHGAZTO080696, GWHGAZTO080697, GWHGAZTO081128, GWHGAZTO081362, GWHGAZTO081412, GWHGAZTO081610, GWHGAZTO083630, GWHGAZTO083879, GWHGAZTO084095, GWHGAZTO084817, GWHGAZTO084973, GWHGAZTO085198, GWHGAZTO085526, GWHGAZTO085692, GWHGAZTO086025, GWHGAZTO086278, GWHGAZTO086461, GWHGAZTO086613, GWHGAZTO086760, GWHGAZTO087892, GWHGAZTO088672, GWHGAZTO088673, GWHGAZTO089198,
GWHGAZTO089200, GWHGAZTO089967, GWHGAZTO090783, GWHGAZTO091645, GWHGAZTO091670, GWHGAZTO092300, GWHGAZTO092567, GWHGAZTO092609, GWHGAZTO093198, GWHGAZTO094499, GWHGAZTO094646, GWHGAZTO095309, GWHGAZTO095347, GWHGAZTO095503, GWHGAZTO095687, GWHGAZTO095835, GWHGAZTO096343, GWHGAZTO096852, GWHGAZTO097111, GWHGAZTO097938, GWHGAZTO098901

Degradation (140):
GWHGAZTO000027, GWHGAZTO001337, GWHGAZTO002121, GWHGAZTO002123, GWHGAZTO002310, GWHGAZTO002407, GWHGAZTO003478, GWHGAZTO004290, GWHGAZTO005269, GWHGAZTO008092, GWHGAZTO008896, GWHGAZTO009384, GWHGAZTO009396, GWHGAZTO009671, GWHGAZTO009691, GWHGAZTO009712, GWHGAZTO009934, GWHGAZTO010336, GWHGAZTO011117, GWHGAZTO011486, GWHGAZTO012371, GWHGAZTO012900, GWHGAZTO013587, GWHGAZTO014239, GWHGAZTO014240,
GWHGAZTO014382, GWHGAZTO015788, GWHGAZTO015816, GWHGAZTO016706, GWHGAZTO016719, GWHGAZTO016754, GWHGAZTO016765, GWHGAZTO016991, GWHGAZTO017882, GWHGAZTO017886, GWHGAZTO017911, GWHGAZTO019072, GWHGAZTO019078, GWHGAZTO019848, GWHGAZTO019849, GWHGAZTO021136, GWHGAZTO021679, GWHGAZTO022934, GWHGAZTO026337, GWHGAZTO027485, GWHGAZTO027772, GWHGAZTO028112, GWHGAZTO030482, GWHGAZTO030860, GWHGAZTO031418,
GWHGAZTO031419, GWHGAZTO031420, GWHGAZTO032538, GWHGAZTO032862, GWHGAZTO035661, GWHGAZTO035919, GWHGAZTO036198, GWHGAZTO036297, GWHGAZTO036298, GWHGAZTO036300, GWHGAZTO036554, GWHGAZTO038824, GWHGAZTO040180, GWHGAZTO040971, GWHGAZTO042228, GWHGAZTO042361, GWHGAZTO042374, GWHGAZTO043496, GWHGAZTO045318, GWHGAZTO046655, GWHGAZTO046657, GWHGAZTO047153, GWHGAZTO047154, GWHGAZTO048547, GWHGAZTO051564,
GWHGAZTO053502, GWHGAZTO054367, GWHGAZTO054573, GWHGAZTO054574, GWHGAZTO054752, GWHGAZTO054813, GWHGAZTO055840, GWHGAZTO056627, GWHGAZTO057614, GWHGAZTO060762, GWHGAZTO061242, GWHGAZTO061700, GWHGAZTO061711, GWHGAZTO061972, GWHGAZTO061983, GWHGAZTO062007, GWHGAZTO062172, GWHGAZTO062551, GWHGAZTO062980, GWHGAZTO064451, GWHGAZTO064452, GWHGAZTO064935, GWHGAZTO065526, GWHGAZTO065866, GWHGAZTO065958,
GWHGAZTO067639, GWHGAZTO067648, GWHGAZTO068447, GWHGAZTO068495, GWHGAZTO068505, GWHGAZTO068729, GWHGAZTO069509, GWHGAZTO069531, GWHGAZTO070690, GWHGAZTO070695, GWHGAZTO071500, GWHGAZTO071501, GWHGAZTO072753, GWHGAZTO073746, GWHGAZTO076254, GWHGAZTO077363, GWHGAZTO077633, GWHGAZTO077951, GWHGAZTO080146, GWHGAZTO080538, GWHGAZTO080539, GWHGAZTO081097, GWHGAZTO081098, GWHGAZTO081587, GWHGAZTO081895,
GWHGAZTO084594, GWHGAZTO084858, GWHGAZTO085126, GWHGAZTO085450, GWHGAZTO087531, GWHGAZTO088864, GWHGAZTO089892, GWHGAZTO090022, GWHGAZTO090034, GWHGAZTO091041, GWHGAZTO093510, GWHGAZTO093512, GWHGAZTO093910, GWHGAZTO095128, GWHGAZTO097994

Racemization (5):
GWHGAZTO054344, GWHGAZTO080504, GWHGAZTO030841, GWHGAZTO040199, GWHGAZTO024794

MapMan bin: Amino acid metabolism
Identifier: 4
Child terms with annotated genes: Amino acid metabolism > biosynthesis (321); Amino acid metabolism > degradation (140); Amino acid metabolism > amino acid racemization (5)
